A KEGG organism pathway
Organism: Rhizobium indicum (Prokaryotes > Bacteria > Alphaproteobacteria > Rhizobium)
The steps and any description are KEGG's general ones. This genome's genes are matched to them by orthology.

## Reaction sequence 1
1. Phosphoenolpyruvate + CO2 => Oxaloacetate. Orthophosphate + Oxaloacetate <=> H2O + Phosphoenolpyruvate + CO2 (R00345, EC 4.1.1.31). Catalysed by phosphoenolpyruvate carboxylase: ppc (FFM53_034550).
2. Oxaloacetate => (S)-Malate. (S)-Malate + NAD+ <=> Oxaloacetate + NADH + H+ (R00342, EC 1.1.1.37). Catalysed by malate dehydrogenase: mdh (FFM53_014820).

## Reaction sequence 2
1. (S)-Malate <=> Pyruvate + CO2. (S)-Malate + NADP+ <=> Pyruvate + CO2 + NADPH + H+ (R00216, EC 1.1.1.40). Catalysed by malate dehydrogenase (oxaloacetate-decarboxylating)(NADP+): FFM53_000175, FFM53_011210.
2. Pyruvate => Phosphoenolpyruvate. ATP + Pyruvate + Orthophosphate <=> AMP + Phosphoenolpyruvate + Diphosphate (R00206, EC 2.7.9.1). Catalysed by pyruvate, orthophosphate dikinase: FFM53_007810.

## Reaction sequence 3 (genes listed for only part of it)
1. CO2 + D-Ribulose 1,5-bisphosphate => 3-Phospho-D-glycerate. Reaction R00024. No gene is listed for this step.
2. 3-Phospho-D-glycerate => 3-Phospho-D-glyceroyl phosphate. ATP + 3-Phospho-D-glycerate <=> ADP + 3-Phospho-D-glyceroyl phosphate (R01512, EC 2.7.2.3). Catalysed by phosphoglycerate kinase: FFM53_017155.
3. 3-Phospho-D-glyceroyl phosphate => D-Glyceraldehyde 3-phosphate. D-Glyceraldehyde 3-phosphate + Orthophosphate + NAD+ <=> 3-Phospho-D-glyceroyl phosphate + NADH + H+ (R01061, EC 1.2.1.12). Catalysed by glyceraldehyde 3-phosphate dehydrogenase (phosphorylating): gap (FFM53_017175).
4. D-Glyceraldehyde 3-phosphate <=> Glycerone phosphate (R01015, EC 5.3.1.1). Catalysed by triosephosphate isomerase (TIM): FFM53_001020.
5. D-Glyceraldehyde 3-phosphate + Glycerone phosphate => D-Fructose 1,6-bisphosphate. D-Fructose 1,6-bisphosphate <=> Glycerone phosphate + D-Glyceraldehyde 3-phosphate (R01068, EC 4.1.2.13). Catalysed by fructose-bisphosphate aldolase, class I: FFM53_017150; fructose-bisphosphate aldolase, class II: FFM53_025770; fructose-bisphosphate aldolase, class I: FFM53_009955, FFM53_026090.
6. D-Fructose 1,6-bisphosphate => D-Fructose 6-phosphate. Reaction R00762. No gene is listed for this step.
7. D-Fructose 6-phosphate + D-Glyceraldehyde 3-phosphate <=> D-Erythrose 4-phosphate + D-Xylulose 5-phosphate (R01067, EC 2.2.1.1). Catalysed by transketolase: tkt (FFM53_017180), FFM53_024425, FFM53_024430.
8. D-Erythrose 4-phosphate + Glycerone phosphate => Sedoheptulose 1,7-bisphosphate. Sedoheptulose 1,7-bisphosphate <=> Glycerone phosphate + D-Erythrose 4-phosphate (R01829, EC 4.1.2.13). Catalysed by fructose-bisphosphate aldolase, class I: FFM53_017150; fructose-bisphosphate aldolase, class II: FFM53_025770; fructose-bisphosphate aldolase, class I: FFM53_009955, FFM53_026090.
9. From the product of step 7: D-Erythrose 4-phosphate + D-Fructose 6-phosphate => Sedoheptulose 7-phosphate + D-Glyceraldehyde 3-phosphate. Sedoheptulose 7-phosphate + D-Glyceraldehyde 3-phosphate <=> D-Erythrose 4-phosphate + D-Fructose 6-phosphate (R08575, EC 2.2.1.2). Catalysed by transaldolase: tal (FFM53_016160), fsa (FFM53_021345).
10. From the product of step 8: Sedoheptulose 1,7-bisphosphate => Sedoheptulose 7-phosphate. Reaction R01845. No gene is listed for this step.
11. Sedoheptulose 7-phosphate + D-Glyceraldehyde 3-phosphate <=> D-Ribose 5-phosphate + D-Xylulose 5-phosphate (R01641, EC 2.2.1.1). Catalysed by transketolase: tkt, FFM53_024425, FFM53_024430.
12. D-Ribose 5-phosphate <=> D-Ribulose 5-phosphate (R01056, EC 5.3.1.6). Catalysed by ribose 5-phosphate isomerase A: rpiA (FFM53_000075); ribose 5-phosphate isomerase B: rpiB (FFM53_000855).
13. From the product of step 11: D-Xylulose 5-phosphate => D-Ribulose 5-phosphate. D-Ribulose 5-phosphate <=> D-Xylulose 5-phosphate (R01529, EC 5.1.3.1). Catalysed by ribulose-phosphate 3-epimerase: FFM53_000575, FFM53_026060.
14. D-Ribulose 5-phosphate => D-Ribulose 1,5-bisphosphate. Reaction R01523. No gene is listed for this step.

## Further reactions
  Oxaloacetate => Phosphoenolpyruvate. ATP + Oxaloacetate <=> ADP + Phosphoenolpyruvate + CO2 (R00341, EC 4.1.1.49). Catalysed by phosphoenolpyruvate carboxykinase (ATP): FFM53_013140.

Name of this pathway: Carbon fixation in photosynthetic organisms - Rhizobium indicum
KEGG pathway rii00710
Class: Metabolism > Energy metabolism

## Modules complete in this genome
  CAM (Crassulacean acid metabolism), dark (M00168)
  CAM (Crassulacean acid metabolism), light (M00169)
